Organism: Aquilegia oxysepala
Source: MapMan bin assignment (PLAZA 5.0)

Genes assigned to this bin (2):
- Aqoxy3G02833
- Aqoxy1G03749

MapMan bin: Phytohormone action > signalling peptides > CRP (cysteine-rich-peptide) category > RALF/RALFL-peptide activity > receptor CrRLK1L chaperone (LLG)
Identifier: 11.10.2.4.3
Parent bin: Phytohormone action > signalling peptides > CRP (cysteine-rich-peptide) category > RALF/RALFL-peptide activity
